# Phenylalanine metabolism - Coprococcus sp. ART55/1
KEGG pathway coo00360
Organism: Coprococcus sp. ART55/1 (Prokaryotes > Bacteria > Clostridia > Coprococcus)
Derived from the reference map by orthology, which does not show that the pathway is active here.
Class: Metabolism > Amino acid metabolism

[Reactions]
  4-Hydroxy-2-oxopentanoate => Acetaldehyde. Acetaldehyde + Pyruvate <=> 4-Hydroxy-2-oxopentanoate (R00750, EC 4.1.3.39). Catalysed by 4-hydroxy 2-oxovalerate aldolase: CCU_13650.
  Phenylacetic acid => Phenylacetyl-CoA. ATP + Phenylacetic acid + CoA <=> AMP + Diphosphate + Phenylacetyl-CoA (R02539, EC 6.2.1.30). Catalysed by phenylacetate-CoA ligase: CCU_03320, CCU_18560.
  (3S)-3-Hydroxyadipyl-CoA => 3-Oxoadipyl-CoA. (3S)-3-Hydroxyadipyl-CoA + NAD+ <=> 3-Oxoadipyl-CoA + NADH + H+ (R06941, EC 1.1.1.157). Catalysed by 3-hydroxybutyryl-CoA dehydrogenase: CCU_27770.
  Phenylacetyl-CoA => Phenylacetic acid. Phenylacetyl-CoA + H2O <=> Phenylacetic acid + CoA (R09840, EC 3.1.2.-). Catalysed by acyl-CoA thioesterase: CCU_02670.
  Phenylpyruvate <=> L-Phenylalanine. L-Phenylalanine + 2-Oxoglutarate <=> Phenylpyruvate + L-Glutamate (R00694, EC 2.6.1.1, 2.6.1.9). Catalysed by histidinol-phosphate aminotransferase: CCU_15780; aspartate aminotransferase: CCU_20320.
